Coenzyme metabolism > tetrapyrrol biosynthesis > protoporphyrin IX formation > coproporphyrinogen III oxidase activities > oxygen-dependent coproporphyrinogen III oxidase (HemF)
Musa acuminata, MapMan bin assignment (PLAZA 5.0)

Identifier: 7.12.4.2.1
Parent bin: Coenzyme metabolism > tetrapyrrol biosynthesis > protoporphyrin IX formation > coproporphyrinogen III oxidase activities

Genes assigned to this bin (3):
- Ma11_g23950
- Ma03_g24960
- Ma02_g04400
